Cytoskeleton organisation > microfilament network > actin organisation > regulator protein (CAP1)
Digitaria exilis, MapMan bin assignment (PLAZA 5.0)

Identifier: 20.2.3.2
Parent bin: Cytoskeleton organisation > microfilament network > actin organisation

Genes assigned to this bin (4):
- Dexi6A01G0015090
- Dexi6B01G0013380
- Dexi9A01G0010740
- Dexi9B01G0010290
